L-lysine biosynthesis via DAP pathway in candidate division MSBL1 archaeon SCGC-AAA261D19

Class: Amino-acid biosynthesis. Proteins placed by automatic annotation (unreviewed entries).

Sub-pathway: (S)-tetrahydrodipicolinate from L-aspartate
Step 2 of 4: aspartate-semialdehyde dehydrogenase (EC 1.2.1.11). Genes: asd (AKJ43_01745, A0A133V7N8)
  L-aspartate 4-semialdehyde + phosphate + NADP(+) = 4-phospho-L-aspartate + NADPH + H(+) [RHEA:24284]
